Organism: Vallitalea guaymasensis. Proteins placed by automatic annotation (unreviewed entries).

Other members. Genes: lspA (HYG85_20485, A0A8J8MEF3), lspA (HYG85_22705, A0A8J8SED0)

Pathway: lipoprotein biosynthesis (signal peptide cleavage) (protein modification) in Vallitalea guaymasensis.
